Organism: Myxococcus xanthus DK 1622. Proteins placed by automatic annotation (unreviewed entries).

Sub-pathway: FMN from riboflavin (ATP route)
Step 1 of 1: riboflavin kinase (EC 2.7.1.26); FAD synthase (EC 2.7.7.2). Genes: ribF (MXAN_5789, Q1D097)
  riboflavin + ATP = FMN + ADP + H(+) [RHEA:14357]
  FMN + ATP + H(+) = FAD + diphosphate [RHEA:17237]

Pathway: FMN biosynthesis (cofactor biosynthesis) in Myxococcus xanthus DK 1622.
